# HOXC9
Organism: Homo sapiens
Evidence: text mining, prediction, high-throughput screens or automatic expansion of pathway diagrams; not curated as such by hand
Identifier: P31274
Protein name: Homeobox protein Hox-C9

Text-mined or predicted regulation:
Transcription factors without a cited paper, each regulates transcription of HOXC9: CTBP2, SUZ12, USF1 [ENCODE-proximal]; E2F1, FOS, FOXA1, TFAP2C [PAZAR, DoRothEA confidence D]; ELK4, HMGN3, KLF5 [ReMap, DoRothEA confidence D]